Organism: Streptomyces diastatochromogenes. Proteins placed by automatic annotation (unreviewed entries).

Member: glutathione gamma-glutamate hydrolase (EC 3.4.19.13); gamma-glutamyltransferase (EC 2.3.2.2). Genes: BEK98_04135 (A0A233SUD4)
  an S-substituted glutathione + H2O = an S-substituted L-cysteinylglycine + L-glutamate [RHEA:59468]
  an N-terminal (5-L-glutamyl)-[peptide] + an alpha-amino acid = 5-L-glutamyl amino acid + an N-terminal L-alpha-aminoacyl-[peptide] [RHEA:23904]
  glutathione + H2O = L-cysteinylglycine + L-glutamate [RHEA:28807]

Pathway: glutathione metabolism (sulfur metabolism) in Streptomyces diastatochromogenes.
